A KEGG organism pathway
Organism: Serinus canaria (common canary) (Eukaryotes > Animals > Birds > Passeriformes)
Projected from a reference pathway through KEGG orthologs, so not all of it need apply to this organism.

## Reaction sequence 1
Step 1: Palmitoyl-CoA => trans-Hexadec-2-enoyl-CoA. Palmitoyl-CoA + FAD <=> trans-Hexadec-2-enoyl-CoA + FADH2 (R01279, EC 1.3.3.6, 1.3.8.7, 1.3.8.8). Catalysed by acyl-CoA oxidase: ACOX1 (103819860), ACOX3 (103823998); acyl-CoA dehydrogenase: ACADM (103815091); long-chain-acyl-CoA dehydrogenase: ACADL (103814572).
Step 2: trans-Hexadec-2-enoyl-CoA <=> (S)-3-Hydroxyhexadecanoyl-CoA. (S)-3-Hydroxyhexadecanoyl-CoA <=> trans-Hexadec-2-enoyl-CoA + H2O (R04738, EC 4.2.1.17). Catalysed by enoyl-CoA hydratase: ECHS1 (103814229); enoyl-CoA hydratase / 3-hydroxyacyl-CoA dehydrogenase / 3,2-trans-enoyl-CoA isomerase: EHHADH (103815479); enoyl-CoA hydratase / long-chain 3-hydroxyacyl-CoA dehydrogenase: HADHA (103824695).
Step 3: (S)-3-Hydroxyhexadecanoyl-CoA <=> 3-Oxopalmitoyl-CoA. (S)-3-Hydroxyhexadecanoyl-CoA + NAD+ <=> 3-Oxopalmitoyl-CoA + NADH + H+ (R04737, EC 1.1.1.211, 1.1.1.35). Catalysed by 3-hydroxyacyl-CoA dehydrogenase: HADH (103826257); enoyl-CoA hydratase / 3-hydroxyacyl-CoA dehydrogenase / 3,2-trans-enoyl-CoA isomerase: EHHADH; enoyl-CoA hydratase / long-chain 3-hydroxyacyl-CoA dehydrogenase: HADHA.
Step 4: 3-Oxopalmitoyl-CoA <=> Tetradecanoyl-CoA + Acetyl-CoA. Tetradecanoyl-CoA + Acetyl-CoA <=> CoA + 3-Oxopalmitoyl-CoA (R03991, EC 2.3.1.16). Catalysed by acetyl-CoA acyltransferase 2: ACAA2 (103820669); acetyl-CoA acyltransferase: HADHB (103824692); acetyl-CoA acyltransferase 1: ACAA1 (103812699).
Step 5: Tetradecanoyl-CoA => trans-Tetradec-2-enoyl-CoA. Tetradecanoyl-CoA + FAD <=> trans-Tetradec-2-enoyl-CoA + FADH2 (R03990, EC 1.3.3.6, 1.3.8.7, 1.3.8.8). Catalysed by acyl-CoA oxidase: ACOX1, ACOX3; acyl-CoA dehydrogenase: ACADM; long-chain-acyl-CoA dehydrogenase: ACADL.
Step 6: trans-Tetradec-2-enoyl-CoA <=> (S)-3-Hydroxytetradecanoyl-CoA. (S)-3-Hydroxytetradecanoyl-CoA <=> trans-Tetradec-2-enoyl-CoA + H2O (R04740, EC 4.2.1.17). Catalysed by enoyl-CoA hydratase: ECHS1; enoyl-CoA hydratase / 3-hydroxyacyl-CoA dehydrogenase / 3,2-trans-enoyl-CoA isomerase: EHHADH; enoyl-CoA hydratase / long-chain 3-hydroxyacyl-CoA dehydrogenase: HADHA.
Step 7: (S)-3-Hydroxytetradecanoyl-CoA <=> 3-Oxotetradecanoyl-CoA. (S)-3-Hydroxytetradecanoyl-CoA + NAD+ <=> 3-Oxotetradecanoyl-CoA + NADH (R04739, EC 1.1.1.211, 1.1.1.35). Catalysed by 3-hydroxyacyl-CoA dehydrogenase: HADH; enoyl-CoA hydratase / 3-hydroxyacyl-CoA dehydrogenase / 3,2-trans-enoyl-CoA isomerase: EHHADH; enoyl-CoA hydratase / long-chain 3-hydroxyacyl-CoA dehydrogenase: HADHA.
Step 8: 3-Oxotetradecanoyl-CoA <=> Lauroyl-CoA + Acetyl-CoA. Lauroyl-CoA + Acetyl-CoA <=> CoA + 3-Oxotetradecanoyl-CoA (R03858, EC 2.3.1.16). Catalysed by acetyl-CoA acyltransferase 2: ACAA2; acetyl-CoA acyltransferase: HADHB; acetyl-CoA acyltransferase 1: ACAA1.
Step 9: Lauroyl-CoA => 2-trans-Dodecenoyl-CoA. Lauroyl-CoA + FAD <=> 2-trans-Dodecenoyl-CoA + FADH2 (R03857, EC 1.3.3.6, 1.3.8.7, 1.3.8.8). Catalysed by acyl-CoA oxidase: ACOX1, ACOX3; acyl-CoA dehydrogenase: ACADM; long-chain-acyl-CoA dehydrogenase: ACADL.
Step 10: 2-trans-Dodecenoyl-CoA <=> (S)-3-Hydroxydodecanoyl-CoA. (S)-3-Hydroxydodecanoyl-CoA <=> 2-trans-Dodecenoyl-CoA + H2O (R04170, EC 4.2.1.17). Catalysed by enoyl-CoA hydratase: ECHS1; enoyl-CoA hydratase / 3-hydroxyacyl-CoA dehydrogenase / 3,2-trans-enoyl-CoA isomerase: EHHADH; enoyl-CoA hydratase / long-chain 3-hydroxyacyl-CoA dehydrogenase: HADHA.
Step 11: (S)-3-Hydroxydodecanoyl-CoA <=> 3-Oxododecanoyl-CoA. (S)-3-Hydroxydodecanoyl-CoA + NAD+ <=> 3-Oxododecanoyl-CoA + NADH + H+ (R04741, EC 1.1.1.211, 1.1.1.35). Catalysed by 3-hydroxyacyl-CoA dehydrogenase: HADH; enoyl-CoA hydratase / 3-hydroxyacyl-CoA dehydrogenase / 3,2-trans-enoyl-CoA isomerase: EHHADH; enoyl-CoA hydratase / long-chain 3-hydroxyacyl-CoA dehydrogenase: HADHA.
Step 12: 3-Oxododecanoyl-CoA <=> Decanoyl-CoA + Acetyl-CoA. Decanoyl-CoA + Acetyl-CoA <=> CoA + 3-Oxododecanoyl-CoA (R04742, EC 2.3.1.16). Catalysed by acetyl-CoA acyltransferase 2: ACAA2; acetyl-CoA acyltransferase: HADHB; acetyl-CoA acyltransferase 1: ACAA1.
Step 13: Decanoyl-CoA => trans-Dec-2-enoyl-CoA. Decanoyl-CoA + FAD <=> trans-Dec-2-enoyl-CoA + FADH2 (R04754, EC 1.3.3.6, 1.3.8.7, 1.3.8.8). Catalysed by acyl-CoA oxidase: ACOX1, ACOX3; acyl-CoA dehydrogenase: ACADM; long-chain-acyl-CoA dehydrogenase: ACADL.
Step 14: trans-Dec-2-enoyl-CoA <=> (S)-Hydroxydecanoyl-CoA. (S)-Hydroxydecanoyl-CoA <=> trans-Dec-2-enoyl-CoA + H2O (R04744, EC 4.2.1.17). Catalysed by enoyl-CoA hydratase: ECHS1; enoyl-CoA hydratase / 3-hydroxyacyl-CoA dehydrogenase / 3,2-trans-enoyl-CoA isomerase: EHHADH; enoyl-CoA hydratase / long-chain 3-hydroxyacyl-CoA dehydrogenase: HADHA.
Step 15: (S)-Hydroxydecanoyl-CoA <=> 3-Oxodecanoyl-CoA. (S)-Hydroxydecanoyl-CoA + NAD+ <=> 3-Oxodecanoyl-CoA + NADH + H+ (R04743, EC 1.1.1.211, 1.1.1.35). Catalysed by 3-hydroxyacyl-CoA dehydrogenase: HADH; enoyl-CoA hydratase / 3-hydroxyacyl-CoA dehydrogenase / 3,2-trans-enoyl-CoA isomerase: EHHADH; enoyl-CoA hydratase / long-chain 3-hydroxyacyl-CoA dehydrogenase: HADHA.
Step 16: 3-Oxodecanoyl-CoA <=> Octanoyl-CoA + Acetyl-CoA. Octanoyl-CoA + Acetyl-CoA <=> CoA + 3-Oxodecanoyl-CoA (R03778, EC 2.3.1.16). Catalysed by acetyl-CoA acyltransferase 2: ACAA2; acetyl-CoA acyltransferase: HADHB; acetyl-CoA acyltransferase 1: ACAA1.
Step 17: Octanoyl-CoA => trans-Oct-2-enoyl-CoA. Octanoyl-CoA + FAD <=> trans-Oct-2-enoyl-CoA + FADH2 (R03777, EC 1.3.3.6, 1.3.8.7, 1.3.8.8). Catalysed by acyl-CoA oxidase: ACOX1, ACOX3; acyl-CoA dehydrogenase: ACADM; long-chain-acyl-CoA dehydrogenase: ACADL.
Step 18: trans-Oct-2-enoyl-CoA <=> (S)-3-Hydroxyoctanoyl-CoA. (S)-3-Hydroxyoctanoyl-CoA <=> trans-Oct-2-enoyl-CoA + H2O (R04746, EC 4.2.1.17). Catalysed by enoyl-CoA hydratase: ECHS1; enoyl-CoA hydratase / 3-hydroxyacyl-CoA dehydrogenase / 3,2-trans-enoyl-CoA isomerase: EHHADH; enoyl-CoA hydratase / long-chain 3-hydroxyacyl-CoA dehydrogenase: HADHA.
Step 19: (S)-3-Hydroxyoctanoyl-CoA <=> 3-Oxooctanoyl-CoA. (S)-3-Hydroxyoctanoyl-CoA + NAD+ <=> 3-Oxooctanoyl-CoA + NADH + H+ (R04745, EC 1.1.1.211, 1.1.1.35). Catalysed by 3-hydroxyacyl-CoA dehydrogenase: HADH; enoyl-CoA hydratase / 3-hydroxyacyl-CoA dehydrogenase / 3,2-trans-enoyl-CoA isomerase: EHHADH; enoyl-CoA hydratase / long-chain 3-hydroxyacyl-CoA dehydrogenase: HADHA.
Step 20: 3-Oxooctanoyl-CoA <=> Hexanoyl-CoA + Acetyl-CoA. Hexanoyl-CoA + Acetyl-CoA <=> CoA + 3-Oxooctanoyl-CoA (R04747, EC 2.3.1.16). Catalysed by acetyl-CoA acyltransferase 2: ACAA2; acetyl-CoA acyltransferase: HADHB; acetyl-CoA acyltransferase 1: ACAA1.
Step 21: Hexanoyl-CoA => trans-Hex-2-enoyl-CoA. Hexanoyl-CoA + FAD <=> trans-Hex-2-enoyl-CoA + FADH2 (R04751, EC 1.3.3.6, 1.3.8.1, 1.3.8.5, 1.3.8.7, 1.3.8.8). Catalysed by acyl-CoA oxidase: ACOX1, ACOX3; butyryl-CoA dehydrogenase: ACADS (103818033); acyl-CoA dehydrogenase: ACADM; long-chain-acyl-CoA dehydrogenase: ACADL; short-chain 2-methylacyl-CoA dehydrogenase: ACADSB (103813777).
Step 22: trans-Hex-2-enoyl-CoA <=> (S)-Hydroxyhexanoyl-CoA. (S)-Hydroxyhexanoyl-CoA <=> trans-Hex-2-enoyl-CoA + H2O (R04749, EC 4.2.1.17). Catalysed by enoyl-CoA hydratase: ECHS1; enoyl-CoA hydratase / 3-hydroxyacyl-CoA dehydrogenase / 3,2-trans-enoyl-CoA isomerase: EHHADH; enoyl-CoA hydratase / long-chain 3-hydroxyacyl-CoA dehydrogenase: HADHA.
Step 23: (S)-Hydroxyhexanoyl-CoA <=> 3-Oxohexanoyl-CoA. (S)-Hydroxyhexanoyl-CoA + NAD+ <=> 3-Oxohexanoyl-CoA + NADH + H+ (R04748, EC 1.1.1.211, 1.1.1.35). Catalysed by 3-hydroxyacyl-CoA dehydrogenase: HADH; enoyl-CoA hydratase / 3-hydroxyacyl-CoA dehydrogenase / 3,2-trans-enoyl-CoA isomerase: EHHADH; enoyl-CoA hydratase / long-chain 3-hydroxyacyl-CoA dehydrogenase: HADHA.
Step 24: 3-Oxohexanoyl-CoA <=> Butanoyl-CoA + Acetyl-CoA. Acetyl-CoA + Butanoyl-CoA <=> CoA + 3-Oxohexanoyl-CoA (R01177, EC 2.3.1.16, 2.3.1.9). Catalysed by acetyl-CoA C-acetyltransferase: ACAT2 (103820614), ACAT1 (103827296); acetyl-CoA acyltransferase 2: ACAA2; acetyl-CoA acyltransferase: HADHB; acetyl-CoA acyltransferase 1: ACAA1.
Step 25: Butanoyl-CoA => Crotonoyl-CoA. Butanoyl-CoA + FAD <=> FADH2 + Crotonoyl-CoA (R01175, EC 1.3.3.6, 1.3.8.1, 1.3.8.7). Catalysed by acyl-CoA oxidase: ACOX1, ACOX3; butyryl-CoA dehydrogenase: ACADS; acyl-CoA dehydrogenase: ACADM; short-chain 2-methylacyl-CoA dehydrogenase: ACADSB.
Step 26: Crotonoyl-CoA <=> (S)-3-Hydroxybutanoyl-CoA. (S)-3-Hydroxybutanoyl-CoA <=> Crotonoyl-CoA + H2O (R03026, EC 4.2.1.17). Catalysed by enoyl-CoA hydratase: ECHS1; enoyl-CoA hydratase / 3-hydroxyacyl-CoA dehydrogenase / 3,2-trans-enoyl-CoA isomerase: EHHADH; enoyl-CoA hydratase / long-chain 3-hydroxyacyl-CoA dehydrogenase: HADHA.
Step 27: (S)-3-Hydroxybutanoyl-CoA <=> Acetoacetyl-CoA. (S)-3-Hydroxybutanoyl-CoA + NAD+ <=> Acetoacetyl-CoA + NADH + H+ (R01975, EC 1.1.1.35). Catalysed by 3-hydroxyacyl-CoA dehydrogenase: HADH; enoyl-CoA hydratase / 3-hydroxyacyl-CoA dehydrogenase / 3,2-trans-enoyl-CoA isomerase: EHHADH.
Step 28: Acetoacetyl-CoA <=> Acetyl-CoA. 2 Acetyl-CoA <=> CoA + Acetoacetyl-CoA (R00238, EC 2.3.1.16, 2.3.1.9). Catalysed by acetyl-CoA C-acetyltransferase: ACAT2, ACAT1; acetyl-CoA acyltransferase 2: ACAA2; acetyl-CoA acyltransferase: HADHB; acetyl-CoA acyltransferase 1: ACAA1.

## Further reactions
- Hexadecanoic acid <=> Palmitoyl-CoA. ATP + Hexadecanoic acid + CoA <=> AMP + Palmitoyl-CoA + Diphosphate (R01280, EC 6.2.1.3). Catalysed by long-chain-fatty-acid---CoA ligase: ACSL5 (103813823), ACSL3 (103815446), ACSL4 (103816373), ACSL6 (103817247), ACSL1 (103825626); long-chain-fatty-acid---CoA ligase: ACSBG2 (103822006), ACSBG1 (103823162).
- L-Palmitoylcarnitine => Palmitoyl-CoA. Palmitoyl-CoA + L-Carnitine <=> CoA + L-Palmitoylcarnitine (R01923, EC 2.3.1.21). Catalysed by carnitine O-palmitoyltransferase 1, liver isoform: CPT1A (103826733); carnitine O-palmitoyltransferase 2: CPT2 (103815033).
- cis,cis-3,6-Dodecadienoyl-CoA <=> trans,cis-Lauro-2,6-dienoyl-CoA (R04756, EC 5.3.3.8). Catalysed by enoyl-CoA hydratase / 3-hydroxyacyl-CoA dehydrogenase / 3,2-trans-enoyl-CoA isomerase: EHHADH; Delta3-Delta2-enoyl-CoA isomerase: ECI1 (103817922); Delta3-Delta2-enoyl-CoA isomerase: ECI2 (103816815).
- Primary alcohol <=> Aldehyde. Primary alcohol + NAD+ <=> Aldehyde + NADH + H+ (R00623, EC 1.1.1.1). Catalysed by S-(hydroxymethyl)glutathione dehydrogenase / alcohol dehydrogenase: 103826034; alcohol dehydrogenase 1/7: 103826032, 103826033, 115483835.
- Aldehyde <=> Fatty acid. Aldehyde + NAD+ + H2O <=> Fatty acid + NADH + H+ (R00631, EC 1.2.1.3). Catalysed by aldehyde dehydrogenase (NAD+): ALDH2 (103818306), 103820318, 103825293; aldehyde dehydrogenase family 9 member A1: ALDH9A1 (103823370); aldehyde dehydrogenase family 7 member A1: ALDH7A1 (103821480).
- Fatty acid => omega-Hydroxy fatty acid. Fatty acid + Oxygen + [Reduced NADPH---hemoprotein reductase] <=> omega-Hydroxy fatty acid + [Oxidized NADPH---hemoprotein reductase] + H2O (R01348, EC 1.14.14.80). Catalysed by long-chain fatty acid omega-monooxygenase: 103826258.

## Compounds on the reference map, across all species
CoA; Acetyl-CoA; Aldehyde; Butanoyl-CoA; Palmitoyl-CoA; Fatty acid; Primary alcohol; Acyl-carrier protein; Hexadecanoic acid; Acetoacetyl-CoA; Reduced rubredoxin; Oxidized rubredoxin; Glutarate; Hexadecanal; Glutaryl-CoA; Long-chain fatty acid; 1-Hexadecanol; Crotonoyl-CoA; (S)-3-Hydroxybutanoyl-CoA; Alkane; Lauroyl-CoA; Octanoyl-CoA; Tetradecanoyl-CoA; L-Palmitoylcarnitine; 2-trans-Dodecenoyl-CoA; omega-Hydroxy fatty acid; (R)-3-Hydroxybutanoyl-CoA; alpha-Hydroxy fatty acid; (S)-3-Hydroxyhexadecanoyl-CoA; 3-Oxopalmitoyl-CoA; (S)-3-Hydroxytetradecanoyl-CoA; 3-Oxotetradecanoyl-CoA; (S)-3-Hydroxydodecanoyl-CoA; 3-Oxododecanoyl-CoA; (S)-Hydroxydecanoyl-CoA; 3-Oxodecanoyl-CoA; (S)-3-Hydroxyoctanoyl-CoA; 3-Oxooctanoyl-CoA; (S)-Hydroxyhexanoyl-CoA; 3-Oxohexanoyl-CoA; Hexanoyl-CoA; trans-Hex-2-enoyl-CoA; trans-Hexadec-2-enoyl-CoA; trans-Tetradec-2-enoyl-CoA; Decanoyl-CoA; trans-Dec-2-enoyl-CoA; trans-Oct-2-enoyl-CoA; trans,cis-Lauro-2,6-dienoyl-CoA; cis,cis-3,6-Dodecadienoyl-CoA; Long-chain acyl-[acyl-carrier protein]

The pathway described above: Fatty acid degradation - Serinus canaria (common canary)
KEGG pathway scan00071
Class: Metabolism > Lipid metabolism

## Modules complete in this genome
- beta-Oxidation, acyl-CoA synthesis (M00086)
- beta-Oxidation (M00087)

## Related pathways
- Citrate cycle (TCA cycle); Fatty acid biosynthesis; Fatty acid elongation; Glycerolipid metabolism; Glyoxylate and dicarboxylate metabolism; Butanoate metabolism
